Reactions with no subsystem in Bacteroides coprophilus (metagenomic species pangenome msp_0114) (part 2 of 3)
Subsystem of Gut microbiome atlas model msp_0114, a genome-scale metabolic model of Bacteroides coprophilus (metagenomic species pangenome msp_0114). It holds 491 reactions.

reaction | equation | compartment | EC | gene rule | PMID
rxn10202: palmitoyl-glycerol-3-phosphate O-acyltransferase | Glycerol-3-phosphate + Palmitoyl-CoA → CoA + 1-hexadecanoyl-sn-glycerol 3-phosphate | cytosol | 2.3.1.15 | - | -
rxn10203: myristoyl-glycerol-3-phosphate O-acyltransferase | Glycerol-3-phosphate + Myristoyl-CoA → CoA + 1-tetradecanoyl-sn-glycerol 3-phosphate | cytosol | 2.3.1.15 | - | -
rxn10205: isoheptadecanoyl-glycerol-3-phosphate O-acyltransferase | Glycerol-3-phosphate + fa11coa → CoA + 1-isoheptadecanoyl-sn-glycerol 3-phosphate | cytosol | 2.3.1.15 | - | -
rxn10214: isoheptadecanoyl-1-acylglycerol-3-phosphate O-acyltransferase | fa11coa + 1-isoheptadecanoyl-sn-glycerol 3-phosphate → CoA + 1,2-diisoheptadecanoyl-sn-glycerol 3-phosphate | cytosol | 2.3.1.51 | - | -
rxn10206: anteisoheptadecanoyl-glycerol-3-phosphate O-acyltransferase | Glycerol-3-phosphate + fa12coa → CoA + 1-anteisoheptadecanoyl-sn-glycerol 3-phosphate | cytosol | 2.3.1.15 | - | -
rxn10215: anteisoheptadecanoyl-1-acylglycerol-3-phosphate O-acyltransferase | fa12coa + 1-anteisoheptadecanoyl-sn-glycerol 3-phosphate → CoA + 1,2-dianteisoheptadecanoyl-sn-glycerol 3-phosphate | cytosol | 2.3.1.51 | - | -
rxn10207: isotetradecanoyl-glycerol-3-phosphate O-acyltransferase | Glycerol-3-phosphate + fa1coa → CoA + 1-isotetradecanoyl-sn-glycerol 3-phosphate | cytosol | 2.3.1.15 | - | -
rxn10216: isotetradecanoyl-1-acylglycerol-3-phosphate O-acyltransferase | fa1coa + 1-isotetradecanoyl-sn-glycerol 3-phosphate → CoA + 1,2-diisotetradecanoyl-sn-glycerol 3-phosphate | cytosol | 2.3.1.51 | - | -
rxn10208: isopentadecanoyl-glycerol-3-phosphate O-acyltransferase | Glycerol-3-phosphate + fa3coa → CoA + 1-isopentadecanoyl-sn-glycerol 3-phosphate | cytosol | 2.3.1.15 | - | -
rxn10217: isopentadecanoyl-1-acylglycerol-3-phosphate O-acyltransferase | fa3coa + 1-isopentadecanoyl-sn-glycerol 3-phosphate → CoA + 1,2-diisopentadecanoyl-sn-glycerol 3-phosphate | cytosol | 2.3.1.51 | - | -
rxn10209: anteisopentadecanoyl-glycerol-3-phosphate O-acyltransferase | Glycerol-3-phosphate + fa4coa → CoA + 1-anteisopentadecanoyl-sn-glycerol 3-phosphate | cytosol | 2.3.1.15 | - | -
rxn10218: anteisopentadecanoyl-1-acylglycerol-3-phosphate O-acyltransferase | fa4coa + 1-anteisopentadecanoyl-sn-glycerol 3-phosphate → CoA + 1,2-dianteisopentadecanoyl-sn-glycerol 3-phosphate | cytosol | 2.3.1.51 | - | -
rxn10210: isohexadecanoyl-glycerol-3-phosphate O-acyltransferase | Glycerol-3-phosphate + fa6coa → CoA + 1-isohexadecanoyl-sn-glycerol 3-phosphate | cytosol | 2.3.1.15 | - | -
rxn10219: isohexadecanoyl-1-acylglycerol-3-phosphate O-acyltransferase | fa6coa + 1-isohexadecanoyl-sn-glycerol 3-phosphate → CoA + 1,2-diisohexadecanoyl-sn-glycerol 3-phosphate | cytosol | 2.3.1.51 | - | -
rxn00743: Glycerone phosphate phosphohydrolase (alkaline optimum) | H2O + Glycerone-phosphate → Phosphate + H+ + Glycerone | cytosol | 3.1.3.1 | - | -
rxn00796: Dethiobiotin:sulfur sulfurtransferase | 2 S + Dethiobiotin → BIOT + H2S | cytosol | 2.8.1.6 | - | -
rxn06726: Biotin:apo-[acetyl-CoA:carbondioxide ligase (ADP-forming)] ligase | ATP + H+ + BIOT + Apo-[acetyl-CoA carboxylase] → PPi + AMP + Holo-[acetyl-CoA carboxylase] | cytosol | 6.3.4.15 | - | -
rxn07581: protein N6-(octanoyl)lysine:sulfur sulfurtransferase | 2 S-Adenosyl-L-methionine + 2 H2S + Protein N6-(octanoyl)lysine → 2 L-Methionine + 2 5'-Deoxyadenosine + Protein N6-(lipoyl)lysine | cytosol | 2.8.1.8 | - | -
rxn06768: Formate acetyltransferase-glycine | S-Adenosyl-L-methionine + Dihydroflavodoxin + [Formate C-acetyltransferase]-glycine ⇌ L-Methionine + 5'-Deoxyadenosine + Flavodoxin semiquinone + [Formate C-acetyltransferase]-glycin-2-yl radical | cytosol | 1.97.1.4 | - | -
rxn07437: L-methionine:thioredoxin-disulfide S-oxidoreductase | H2O + L-Methionine + trdox ⇌ trdrd + L-Methionine (S)-S-oxide | cytosol | 1.8.4.11, 1.8.4.13 | - | -
rxn05256: APSPTi | APS + trdrd → AMP + Sulfite + trdox | cytosol | 1.8.4.10 | - | -
rxn06595: peptide-L-methionine:thioredoxin-disulfide S-oxidoreductase | H2O + trdox + Peptide-L-methionine ⇌ trdrd + Peptide-L-methionine (S)-S-oxide | cytosol | 1.8.4.11 | - | -
rxn05733: cysteine synthase (Thiosulfate) | H2S2O3 + O-Acetyl-L-serine + trdrd → Acetate + Sulfite + L-Cysteine + trdox | cytosol | 4.2.99.8, 2.5.1.47, 2.5.1.49 | - | -
rxn07438: peptide-methionine:thioredoxin-disulfide S-oxidoreductase | H2O + trdox + Peptide-L-methionine ⇌ trdrd + Peptide-L-methionine (R)-S-oxide | cytosol | 1.8.4.12 | - | -
rxn06641: 2'-Deoxyribonucleoside diphosphate:oxidized-thioredoxin | trdrd + Ribonucleoside diphosphate → H2O + 2'-Deoxyribonucleoside diphosphate + trdox | cytosol | 1.17.4.1 | - | -
rxn07439: L-methionine:thioredoxin-disulfide S-oxidoreductase [L-methionine | H2O + L-Methionine + trdox ⇌ trdrd + L-Methionine (R)-S-oxide | cytosol | 1.8.4.14 | - | -
rxn06648: 2'-Deoxyribonucleoside triphosphate:oxydized-thioredoxin | Ribonucleoside triphosphate + trdrd → H2O + 2'-Deoxyribonucleoside triphosphate + trdox | cytosol | 1.17.4.2 | - | -
rxn00889: sn-Glycero-3-phospho-1-inositol glycerophosphohydrolase | H2O + sn-glycero-3-Phospho-1-inositol → Glycerol-3-phosphate + L-Inositol | cytosol | 3.1.4.44, 3.1.4.46 | - | -
rxn00925: Phenol sulfate sulfohydrolase | H2O + Arylsulfate → Sulfate + H+ + Phenol | cytosol | 3.1.6.1 | - | -
rxn09240: Sulfate adenyltransferase | H2O + ATP + GTP + Sulfate → Phosphate + PPi + GDP + APS | cytosol | 2.7.7.4 | - | -
rxn00955: S-(5-deoxy-D-ribos-5-yl)-L-homocysteine homocysteine-lyase | H2O + S-Ribosylhomocysteine → D-Ribose + Homocysteine | cytosol | 4.4.1.21 | - | -
rxn01683: N-D-ribosylpurine ribohydrolase | H2O + Nebularine ⇌ D-Ribose + Purine | cytosol | 3.2.2.1 | - | -
rxn01684: Purine nucleoside:orthophosphate ribosyltransferase | Phosphate + H+ + Nebularine ⇌ Purine + Ribose 1-phosphate | cytosol | 2.4.2.1 | - | -
rxn00973: citrate hydro-lyase | Citrate ⇌ Isocitrate | cytosol | 4.2.1.3 | - | -
rxn01228: Lactose 6-phosphate galactohydrolase | H2O + Lactose-6-phosphate → Phosphate + H+ + LACT | cytosol | 3.2.1.23 | - | -
rxn00816: Lactose galactohydrolase | H2O + LACT → D-Glucose + Galactose | cytosol | 3.2.1.108, 3.2.1.23 | - | -
rxn00223: xylose isomerase | D-Glucose ⇌ D-Fructose | cytosol | 5.3.1.5 | - | -
rxn00547: ATP:D-fructose 6-phosphotransferase | ATP + D-Fructose → ADP + D-fructose-6-phosphate | cytosol | 2.7.1.1, 2.7.1.4 | - | -
rxn08129: Amylomaltase (maltohexaose) | Maltose + Maltohexaose ⇌ D-Glucose + Maltoheptaose | cytosol | 2.4.1.25 | - | -
rxn09502: Glucokinase | ATP + D-Glucose → ADP + beta-D-Glucose 6-phosphate | cytosol | 2.7.1.2 | - | -
rxn09978: beta-glucosidase (methyl-alpha-D-glucoside) | H2O + alpha-Methyl-D-glucoside ⇌ D-Glucose + Methanol | cytosol | 3.2.1.21 | - | -
rxn09979: beta-glucosidase | H2O + beta-Methylglucoside ⇌ D-Glucose + Methanol | cytosol | 3.2.1.21 | - | -
rxn00427: Hydorogen-peroxide:hydrogen-peroxide oxidoreductase | H2O2 + Methanol → 2 H2O + Formaldehyde | cytosol | 1.11.1.6, 1.11.1.7 | - | -
rxn06196: Protein-L-glutamate-O4-methyl-ester acylhydrolase | H2O + Protein glutamate methyl ester ⇌ H+ + Methanol + Protein glutamate | cytosol | 3.1.1.61 | - | -
rxn06195: S-Adenosyl-L-methionine:protein-L-glutamate O-methyltransferase | S-Adenosyl-L-methionine + Protein glutamate → S-Adenosyl-homocysteine + Protein glutamate methyl ester | cytosol | 2.1.1.80 | - | -
rxn08582: aldose-1-epimerase | beta D-Galactose ⇌ Galactose | cytosol | 5.1.3.3 | - | -
rxn01321: N-Acyl-O-acetylneuraminate O-acetylesterase | H2O + N-Acetyl-O-acetylneuraminate → Acetate + H+ + Neu5Ac | cytosol | 3.1.1.53 | - | -
rxn01339: 3beta-Hydroxyandrost-5-en-17-one:NADP+ 3-oxidoreductase | NADP + DHA ⇌ NADPH + H+ + Androstenedione | cytosol | 1.1.1.145, 5.3.3.1 | - | -
rxn01441: N-Sulfo-D-glucosamine sulfohydrolase | H2O + N-Sulfo-D-glucosamine → Sulfate + GLUM | cytosol | 3.10.1.1 | - | -
rxn01480: 3-Hydroxy-2-methylpropanoate:NAD+ oxidoreductase | NADH + H+ + 3-Oxo-2-methylpropanoate → NAD + 3-Hydroxyisobutyrate | cytosol | 1.1.1.31, 1.1.1.35 | - | -
rxn01562: Pyrimidine-5'-nucleotide phosphoribo(deoxyribo)hydrolase | H2O + Pyrimidine 5'-nucleotide → 3 H+ + ribose-5-phosphate + Pyrimidine | cytosol | 3.2.2.10 | - | -
rxn01587: Pregnenolone:NADP+ 3-oxidoreductase | NADP + Pregnenolone ⇌ NADPH + H+ + Progesterone | cytosol | 1.1.1.145, 5.3.3.1 | - | -
rxn01594: ATP:streptomycin 3''-adenylyltransferase | ATP + Streptomycin → PPi + 3''-Adenylylstreptomycin | cytosol | 2.7.7.47 | - | -
rxn01741: Shikimate:NADP+ 5-oxidoreductase | NADPH + H+ + 5-Dehydroshikimate → NADP + Shikimate | cytosol | 1.1.1.25 | - | -
rxn01810: Testosterone delta5-delat4-isomerase | NADPH + H+ + Testosterone ⇌ NADP + Androstenediol | cytosol | 1.1.1.145, 5.3.3.1 | - | -
rxn01855: Cyclopentanol:NAD+ oxidoreductase | NADH + H+ + Cyclopentanone → NAD + Cyclopentanol | cytosol | 1.1.1.163 | - | -
rxn01901: 5alpha-cholestan-3-one:NADP+ delta7-oxidoreductase | NADPH + H+ + Cholestenone → NADP + 5alpha-Cholestan-3-one | cytosol | 1.3.1.22 | - | -
rxn01914: 3-Oxo-delta5-steroid delta5-delat4-isomerase | 3-Oxo-delta5-steroid ⇌ 3-Oxo-delta4-steroid | cytosol | 5.3.3.1 | - | -
rxn01932: Hydorogen-peroxide:hydrogen-peroxide oxidoreductase | 3 O2 + 2 3-Hydroxyanthranilate → 3 H2O2 + Cinnavalininate | cytosol | 1.11.1.6 | - | -
rxn02040: Cortisol delta5-delat4-isomerase | NADPH + H+ + Cortisol ⇌ NADP + 11beta,17alpha,21-Trihydroxypregnenolone | cytosol | 1.1.1.145, 5.3.3.1 | - | -
rxn02046: D-O-Phosphoserine phosphohydrolase | H2O + D-O-Phosphoserine → Phosphate + H+ + D-Serine | cytosol | 3.1.3.3 | - | -
rxn02138: dTDPglucose 4-epimerase | dTDPglucose ⇌ dTDP-galactose | cytosol | 5.1.3.2 | - | -
rxn02187: 2-Acetolactate methylmutase | 2-Oxo-3-hydroxyisovalerate → ALCTT | cytosol | 5.4.99.3, 1.1.1.86 | - | -
rxn02195: 3'-Ribonucleotide phosphohydrolase | H2O + 3'-Ribonucleotide → Phosphate + H+ + Ribonucleoside | cytosol | 3.1.3.6 | - | -
rxn02272: 3beta-Hydroxy-delta5-steroid:NAD+ 3-oxidoreductase | NADH + H+ + 3-Oxo-delta5-steroid → NAD + 3beta-Hydroxy-delta5-steroid | cytosol | 1.1.1.145 | - | -
rxn02386: 17alpha-Hydroxypregnenolone:NADP+ 3-oxidoreductase | NADP + 17alpha-Hydroxypregnenolone ⇌ NADPH + H+ + 17alpha-Hydroxyprogesterone | cytosol | 1.1.1.145, 5.3.3.1 | - | -
rxn02454: Nucleoside-2',3'-cyclic-phosphate 3'-nucleotidohydrolase | H2O + 2',3'-Cyclic nucleotide → Nucleoside 3'-phosphate | cytosol | 3.1.4.16 | - | -
rxn02570: Hydrogen selenide:NADP+ oxidoreductase | 4 NADPH + 2 H+ + Selenite → 3 H2O + 4 NADP + Selenide | cytosol | 1.8.1.2 | - | -
rxn02581: Galactosylglycerol galactohydrolase | H2O + Galactosylglycerol → Glycerol + Galactose | cytosol | 3.2.1.23 | - | -
rxn00769: Glycerol hydro-lyase | Glycerol → H2O + Lactaldehyde | cytosol | 4.2.1.30 | - | -
rxn02632: (S,S)-Butane-2,3-diol:NAD+ oxidoreductase | NAD + (S,S)-2,3-Butanediol ⇌ NADH + H+ + (S)-Acetoin | cytosol | 1.1.1.76 | - | -
rxn02822: Digalactosylceramide galactohydrolase | H2O + Digalactosylceramide → Galactose + Cerebroside | cytosol | 3.2.1.22 | - | -
rxn02849: L-Glutaminyl-peptide gamma-gluramyltransferase (cyclizing) | H+ + L-Glutaminyl-peptide → NH3 + 5-Oxoprolyl-peptide | cytosol | 2.3.2.5 | - | -
rxn02875: N-Acetylmuramoyl-Ala amidohydrolase | H2O + N-Acetylmuramoyl-Ala ⇌ L-Alanine + N-Acetyl-D-muramoate | cytosol | 3.5.1.28 | - | -
rxn14346: N-Acetylmuramoyl-Ala amidohydrolase | H2O + N-Acetylmuramoyl-Ala ⇌ L-Alanine + N-Acetylmuramate | cytosol | 3.5.1.28 | - | -
rxn02898: O-Succinylbenzoyl-CoA 1,4-dihydroxy-2-naphthoate-lyase | Succinylbenzoyl-CoA → CoA + 1-4-Dihydroxy-2-naphthoate | cytosol | 4.1.3.36 | - | -
rxn02906: 21-Hydroxypregnenolone:NADP+ 3-oxidoreductase | NADP + 21-Hydroxypregnenolone ⇌ NADPH + H+ + DOC | cytosol | 1.1.1.145, 5.3.3.1 | - | -
rxn02922: Trihexosylceramide N-acetylhexosaminohydrolase | H2O + Globoside → N-Acetyl-D-chondrosamine + Trihexosylceramide | cytosol | 3.2.1.52 | - | -
rxn02936: 3-Phospho-D-erythronate hydro-lyase | 3-Phospho-D-erythronate ⇌ H2O + Phosphoenol-4-deoxy-3-tetrulosonate | cytosol | 4.2.1.11 | - | -
rxn02990: (S)-4-Amino-5-oxopentanoate:NADP+ 5-oxidoreductase | NADP + Phosphate + L-Glutamate1-semialdehyde ⇌ NADPH + L-Glutamyl 1-phosphate | cytosol | 1.2.1.41 | - | -
rxn03008: Androstan-3alpha,17beta-diol:NAD+ oxidoreductase | NADH + H+ + Androstanolone → NAD + Androstan-3alpha,17beta-diol | cytosol | 1.1.1.53 | - | -
rxn03123: UDPgalactose:beta-D-galactosyl-1,4-N-acetyl-D-glucosamine | UDP-galactose + N-Acetyllactosamine ⇌ UDP + alpha-D-Galactosyl-1,3-beta-D-galactosyl-1,4-N-acetyl-D-glucosamine | cytosol | 2.4.1.87 | - | -
rxn03158: UDPgalactose:beta-D-galactosyl-beta-1,4-N-acetyl-D-glucosaminyl- | UDP-galactose + beta-D-Galactosyl-beta-1,4-N-acetyl-D-glucosaminylglycopeptide ⇌ UDP + alpha-D-Galactosyl-1,3-D-galactosylbeta-1,4-N-acetyglucosaminyl- glycopeptide | cytosol | 2.4.1.87 | - | -
rxn03199: 16alpha-Hydroxyandrost-4-ene-3,17-dione delta5-delat4-isomerase | NADPH + H+ + 4-Androsten-16alpha-ol-3,17-dione ⇌ NADP + 16alpha-Hydroxydehydroepiandrosterone | cytosol | 1.1.1.145, 5.3.3.1 | - | -
rxn03264: ATP:L-methione S-adenosyltransferase | H2O + ATP + Selenomethionine ⇌ Phosphate + PPi + Se-Adenosylselenomethionine | cytosol | 2.5.1.6 | - | -
rxn03269: dTDP-6-deoxy-L-mannose:NADP+ 4-oxidoreductase | NADPH + H+ + GDP-4-oxo-L-rhamnose → NADP + GDP-L-rhamnose | cytosol | 1.1.1.133 | - | -
rxn03282 | NAD + 5beta-Cholestane-3alpha,7alpha,26-triol ⇌ NADH + H+ + 3alpha,7alpha-Dihydroxy-5beta-cholestan-26-al | cytosol | 1.1.1.1 | - | -
rxn03319: 11-Deoxycortisol delta5-delat4-isomerase | NADPH + H+ + Cortodoxone ⇌ NADP + 17alpha,21-Dihydroxypregnenolone | cytosol | 1.1.1.145, 5.3.3.1 | - | -
rxn03324: (1R,2S)-1-hydroxybutane-1,2,4-tricarboxylate:NAD+ oxidoreductase | NAD + Homoisocitrate ⇌ NADH + H+ + Oxaloglutarate | cytosol | 1.1.1.87, 1.1.1.155 | - | -
rxn01420: non-enzymatic reaction, mitochondrial | H+ + Oxaloglutarate → CO2 + 2-Oxoadipate | cytosol | 1.1.1.87 | - | -
rxn03372: ATP:adenylylsulfate 3'-phosphotransferase | ATP + Adenylylselenate ⇌ ADP + H+ + 3'-Phosphoadenylylselenate | cytosol | 2.7.1.25 | - | -
rxn03387: Bilirubin beta-diglucuronide glucuronosohydrolase | 2 H2O + 4 H+ + Bilirubin-bisglucuronoside → 2 Glucuronate + D-Urobilinogen | cytosol | 3.2.1.31 | - | -
rxn11641: Bilirubin beta-diglucuronide glucuronosohydrolase | 2 H2O + 6 H+ + Bilirubin-bisglucuronoside + Donor ⇌ 2 Glucuronate + D-Urobilinogen + Oxidized donor | cytosol | 1.-.-.-, 3.2.1.31 | - | -
rxn03409: Undecaprenyl-diphospho-N-acetylmuramoyl-(N-acetylglucosamine)- | ATP + NH3 + Undecaprenyl-diphospho-N-acetylmuramoyl--N-acetylglucosamine-L-ala-D-glu-meso-2-6-diaminopimeloyl-D-ala-D-ala → ADP + Phosphate + H+ + Undecaprenyl-diphospho-N-acetylmuramoyl-(N-acetylglucosamine)-L-alanyl-D-glutaminyl-meso-2,6-diaminopimeloyl-D-alanyl-D-alanine | cytosol | 6.3.1.2 | - | -
rxn03431 | Pyrroloquinoline-quinone + NA 1986 → PQQH2 + 2-Propyn-1-al | cytosol | 1.1.99.8 | - | -
rxn03462: Gal-beta1->3GalNAc-beta1->4Gal-beta1->4Glc-beta1->1'Cer | H2O + GA1 → Galactose + GA2 | cytosol | 3.2.1.23 | - | -
rxn02495: beta-D-Galactosyl-1,4-beta-D-glucosylceramide | H2O + GA2 → N-Acetyl-D-chondrosamine + LacCer | cytosol | 3.2.1.52 | - | -
rxn03465: Acylneuraminyl hydrolase | H2O + GQ1 → Neu5Ac + GT1b | cytosol | 3.2.1.18 | - | -
rxn03467 | H2O + GT1b → Neu5Ac + GD1b | cytosol | 3.2.1.18 | - | -
rxn03548 | trans-3-Chloro-2-propene-1-ol → 2 H+ + 3-Chloroallyl aldehyde | cytosol | 1.1.1.1 | - | -
rxn03549 | cis-3-Chloro-2-propene-1-ol → 2 H+ + 3-Chloroallyl aldehyde | cytosol | 1.1.1.1 | - | -
rxn03891: trans-hexaprenyltranstransferase | Isopentenyldiphosphate + all-trans-Hexaprenyl diphosphate → PPi + all-trans-Heptaprenyl diphosphate | cytosol | 2.5.1.30 | - | -
rxn12008 | Isopentenyldiphosphate + all-trans-Heptaprenyl diphosphate → PPi + Farnesylfarnesylgeraniol | cytosol | 2.5.1.- | - | -
rxn05028: (E)-octaprenyl-diphosphate:isopentenyl-diphosphate | Isopentenyldiphosphate + Farnesylfarnesylgeraniol → PPi + Solanesyl diphosphate | cytosol | 2.5.1.11 | - | -
rxn14012: (E)-nonaprenyl-diphosphate:isopentenyl-diphosphatenonaprenyltranstransferase | Isopentenyldiphosphate + Solanesyl diphosphate → PPi + all trans Decaprenyl diphosphate | cytosol | 2.5.1.- | - | -
rxn05030: di-trans,poly-cis-decaprenyl-diphosphate:isopentenyl-diphosphate | Isopentenyldiphosphate + all trans Decaprenyl diphosphate → PPi + Bactoprenyl diphosphate | cytosol | 2.5.1.31 | - | -
rxn08958: murein polymerizing transglycosylase 2 (three linked units) | Undecaprenyl-diphospho-N-acetylmuramoyl--N-acetylglucosamine-L-ala-D-glu-meso-2-6-diaminopimeloyl-D-ala-D-ala + two linked disacharide pentapeptide murein units (uncrosslinked, middle of chain) ⇌ Bactoprenyl diphosphate + three linked disacharide pentapeptide murein units (uncrosslinked, middle of chain) | cytosol | - | - | -
rxn08889: murein crosslinking transpeptidase 1A:(A2pm->D-ala) (periplasm) | three linked disacharide pentapeptide murein units (uncrosslinked, middle of chain) ⇌ 2 D-Alanine + three disacharide linked murein units (pentapeptide crosslinked tetrapeptide (A2pm->D-ala) tetrapeptide corsslinked tetrapeptide (A2pm->D-ala)) (middle of chain) | cytosol | - | - | -
rxn04092: D-alanine:oxygen oxidoreductase (deaminating) | H2O + O2 + D-Alanine → NH3 + Pyruvate + H2O2 | cytosol | 1.4.3.3, 1.4.3.19 | - | -
rxn08890: murein D,D-carboxypeptidase (murein5px4p) (periplasm) | H2O + two disacharide linked murein units, pentapeptide crosslinked tetrapeptide (A2pm->D-ala) (middle of chain) ⇌ D-Alanine + two disacharide linked murein units, tetrapeptide corsslinked tetrapeptide (A2pm->D-ala) (middle of chain) | cytosol | 3.4.16.4 | - | -
rxn08891: murein D,D-carboxypeptidase (murein5px4px4p) (periplasm) | H2O + three disacharide linked murein units (pentapeptide crosslinked tetrapeptide (A2pm->D-ala) tetrapeptide corsslinked tetrapeptide (A2pm->D-ala)) (middle of chain) ⇌ D-Alanine + three disacharide linked murein units (tetrapeptide crosslinked tetrapeptide (A2pm->D-ala) & tetrapeptide corsslinked tetrapeptide (A2pm->D-ala)) (middle of chain) | cytosol | 3.4.16.4 | - | -
rxn08892: murein D,D-carboxypeptidase (murein5p5p) (periplasm) | H2O + two linked disacharide pentapeptide murein units (uncrosslinked, middle of chain) ⇌ D-Alanine + two linked disacharide pentapeptide and tetrapeptide murein units (uncrosslinked, middle of chain) | cytosol | 3.4.16.4 | - | -
rxn08893: murein D,D-carboxypeptidase (murein5p4p) (periplasm) | H2O + two linked disacharide pentapeptide and tetrapeptide murein units (uncrosslinked, middle of chain) ⇌ D-Alanine + two linked disacharide tetrapeptide murein units (uncrosslinked, middle of chain) | cytosol | 3.4.16.4 | - | -
rxn08894: murein D,D-carboxypeptidase (murein5p3p) (periplasm) | H2O + two linked disacharide pentapeptide and tripeptide murein units (uncrosslinked, middle of chain) ⇌ D-Alanine + two linked disacharide tetrapeptide and tripeptide murein units (uncrosslinked, middle of chain) | cytosol | 3.4.16.4 | - | -
rxn08927: murein L,D-carboxypeptidase (murein4p4p) (periplasm) | H2O + two linked disacharide tetrapeptide murein units (uncrosslinked, middle of chain) ⇌ D-Alanine + two linked disacharide tetrapeptide and tripeptide murein units (uncrosslinked, middle of chain) | cytosol | 3.4.17.13 | - | -
rxn08929: murein L,D-carboxypeptidase (murein4p3p) (periplasm) | H2O + two linked disacharide tetrapeptide and tripeptide murein units (uncrosslinked, middle of chain) ⇌ D-Alanine + two linked disacharide tripeptide murein units (uncrosslinked, middle of chain) | cytosol | 3.4.17.13 | - | -
rxn08897: murein D,D-endopeptidase (murein5px4p) (periplasm) | H2O + two disacharide linked murein units, pentapeptide crosslinked tetrapeptide (A2pm->D-ala) (middle of chain) ⇌ two linked disacharide pentapeptide and tetrapeptide murein units (uncrosslinked, middle of chain) | cytosol | - | - | -
rxn03932: ATP:5-dehydro-2-deoxy-D-gluconate 6-phosphotransferase | ATP + DKH ⇌ ADP + DKHP | cytosol | 2.7.1.92 | - | -
rxn03990: nitric oxide, NAD(P)H2:oxygen oxidoreductase | NADH + 2 O2 + 2 NO → NAD + H+ + 2 Nitrate | cytosol | 1.14.12.17 | - | -
rxn03991: nitric oxide, NADPH2:oxygen oxidoreductase | NADPH + 2 O2 + 2 NO → NADP + H+ + 2 Nitrate | cytosol | 1.14.12.17 | - | -
rxn04137: L-serine:NADP+ 3-oxidoreductase | NADPH + H+ + 2-Aminomalonate semialdehyde → NADP + L-Serine | cytosol | 1.1.1.276 | - | -
rxn01097: 2,3-Dihydroxybenzoate:L-serine ligase | ATP + L-Serine + 2,3-Dihydroxybenzoate → ADP + Phosphate + H+ + 2,3-Dihydroxy-N-benzoyl-L-serine | cytosol | 6.3.2.14 | - | -
rxn01098: 2,3-Dihydroxybenzoate:L-serine ligase | ATP + L-Serine + 2,3-Dihydroxybenzoate → PPi + AMP + 2,3-Dihydroxy-N-benzoyl-L-serine | cytosol | 6.3.2.14 | - | -
rxn10111: Phosphatidylserine syntase (Ecoli) | L-Serine + CDP-diacylglycerol → CMP + phosphatidylserine (Ecoli) | cytosol | 2.7.8.8 | - | -
rxn10110: Phosphatidylserine decarboxylase (Ecoli) | H+ + phosphatidylserine (Ecoli) → CO2 + Phosphatidylethanolamine (Ecoli) | cytosol | 4.1.1.65 | - | -
rxn04866 | NADPH + H+ + GDP-4-keto-6-L-deoxygalactose → NADP + GDP-L-fucose | cytosol | 1.1.1.271 | - | -
rxn03132: GDP-L-fucose:beta-D-galactosyl-N-acetyl-D-glucosaminyl-R | GDP-L-fucose + 1,3-beta-D-Galactosyl-N-acetyl-D-glucosaminyl-R ⇌ GDP + 1,3-beta-D-Galactosyl-(alpha-1,4-L-fucosyl)-N-acetyl-D-glucosaminyl- R | cytosol | 2.4.1.65 | - | -
rxn06400: GDP-L-fucose:1,4-beta-D-galactosyl-N-acetyl-D-glucosaminyl-R | GDP-L-fucose + 1,4-beta-Galactosyl-N-acetyl-D-glucosaminyl-R ⇌ GDP + 1,4-beta-D-Galactosyl-(alpha-1,3-L-fucosyl)-N-acetyl-D-glucosaminyl- R | cytosol | 2.4.1.152 | - | -
rxn06581: GDP-L-fucose:beta-D-galactosyl-R 2-fucosyltransferase | GDP-L-fucose + beta-D-Galactosyl-R ⇌ GDP + alpha-L-Fucosyl-1,2-beta-D-galactosyl-R | cytosol | 2.4.1.69 | - | -
rxn04943: L-iditol:NAD+ 2-oxidoreductase | NADH + H+ + L-Sorbose → NAD + L-Iditol | cytosol | 1.1.1.14 | - | -
rxn04960: CoA:NADP+ oxidoreductase | NADPH + H+ + CoA-disulfide → NADP + 2 CoA | cytosol | 1.8.1.14 | - | -
rxn05050: 5'-ribonucleotide phosphohydrolase | H2O + 5'-Ribonucleotide → Phosphate + H+ + Ribonucleoside | cytosol | 3.1.3.5 | - | -
rxn05085: D-glucitol:NADP+ oxidoreductase | NADPH + H+ + L-Sorbose → NADP + Sorbitol | cytosol | 1.1.1.289 | - | -
rxn05247: FACOAL140(ISO) | ATP + CoA + H+ + fa1 → PPi + AMP + fa1coa | cytosol | 6.2.1.3 | - | -
rxn05248: FACOAL150(anteiso) | ATP + CoA + H+ + fa4 → PPi + AMP + fa4coa | cytosol | 6.2.1.3 | - | -
rxn05249: FACOAL150(ISO) | ATP + CoA + H+ + fa3 → PPi + AMP + fa3coa | cytosol | 6.2.1.3 | - | -
rxn05250: FACOAL160(ISO) | ATP + CoA + H+ + fa6 → PPi + AMP + fa6coa | cytosol | 6.2.1.3 | - | -
rxn05251: FACOAL170(anteiso) | ATP + CoA + H+ + fa12 → PPi + AMP + fa12coa | cytosol | 6.2.1.3 | - | -
rxn05252: FACOAL170(ISO) | ATP + CoA + H+ + fa11 → PPi + AMP + fa11coa | cytosol | 6.2.1.3 | - | -
rxn05763: Dinucleotide nucleotidohydrolase | H2O + Dinucleotide → 2 Mononucleotide | cytosol | 3.6.1.9 | - | -
rxn05856: 3-Acylpyruvate acylhydrolase | H2O + 3-Acylpyruvate → Pyruvate + Carboxylic acid + H+ | cytosol | 3.7.1.5 | - | -
rxn05872: Secondary_alcohol:NAD+ oxidoreductase | NADH + H+ + Ketone → NAD + Secondary alcohol | cytosol | 1.1.1.1 | - | -
rxn05874: Orthophosphoric-monoester phosphohydrolase (alkaline optimum) | H2O + Phosphate monoester → Phosphate + Alcohol + H+ | cytosol | 3.1.3.1, 3.1.3.2 | - | -
rxn05927: Dethiobiotin:sulfur sulfurtransferase | 2 S-Adenosyl-L-methionine + S + Dethiobiotin → 2 L-Methionine + BIOT + 2 5'-Deoxyadenosine | cytosol | 2.8.1.6 | - | -
rxn05934: L-Histidinal:NAD+ oxidoreductase | 2 NADH + H+ + L-Histidine → H2O + 2 NAD + L-Histidinal | cytosol | 1.1.1.23 | - | -
rxn05978: D-Amino-acid:oxygen oxidoreductase (deaminating) | H2O + O2 + H+ + D-Amino acid → NH3 + H2O2 + 2-Oxo acid | cytosol | 1.4.3.3 | - | -
rxn05778 | NADH + NH3 + 2-Oxo acid → H2O + NAD + alpha-Amino acid | cytosol | 1.4.1.1, 1.4.1.2, 1.4.1.3, 1.4.1.4, 1.4.1.5, 1.4.1.7, 1.4.1.8, 1.4.1.9, 1.4.1.10, 1.4.1.12, 1.4.1.15, 1.4.1.19, 1.4.1.20 | - | -
rxn07053 | H2O + O2 + H+ + alpha-Amino acid → NH3 + H2O2 + 2-Oxo acid | cytosol | 1.4.3.1, 1.4.3.2, 1.4.3.3, 1.4.3.7, 1.4.3.11 | - | -
rxn05779 | NADPH + NH3 + 2-Oxo acid → H2O + NADP + alpha-Amino acid | cytosol | 1.4.1.1, 1.4.1.2, 1.4.1.3, 1.4.1.4, 1.4.1.5, 1.4.1.7, 1.4.1.8, 1.4.1.9, 1.4.1.10, 1.4.1.12, 1.4.1.15, 1.4.1.19, 1.4.1.20 | - | -
rxn05990: triacylglycerol acylhydrolase | H2O + Triglyceride → Carboxylic acid + H+ + 1,2-Diacyl-sn-glycerol | cytosol | 3.1.1.3, 3.1.1.34, 3.1.1.79 | - | -
rxn06218: 1,2-Diacyl-sn-glycerol acylhydrolase | H2O + 1,2-Diacyl-sn-glycerol → Carboxylic acid + H+ + 2-Glyceride | cytosol | 3.1.1.3 | - | -
rxn06368: 1-Phosphatidyl-D-myo-inositol inositolphosphohydrolase | 1-Phosphatidyl-myo-inositol ⇌ D-myo-Inositol 1,2-cyclic phosphate + 1,2-Diacyl-sn-glycerol | cytosol | 4.6.1.13 | - | -
rxn05994: acyl-[acyl-carrier-protein]:NAD+ oxidoreductase | NADH + H+ + trans-2,3-Dehydroacyl-[acyl-carrier protein] → NAD + Acyl-[acyl-carrier protein] | cytosol | 1.3.1.9 | - | -
rxn05995: Acyl-[acyl-carrier protein]:NADP+ oxidoreductase (A-specific) | NADPH + H+ + trans-2,3-Dehydroacyl-[acyl-carrier protein] → NADP + Acyl-[acyl-carrier protein] | cytosol | 1.3.1.10, 1.3.1.39 | - | -
rxn06108: NADH:ubiquinone oxidoreductase | NADH + H+ + Q → NAD + QH2 | cytosol | 1.6.5.3 | - | -
rxn06142: Polynucleotide 3'-phosphohydrolase | H2O + 3'-Phosphopolynucleotide → Phosphate + H+ + Polynucleotide | cytosol | 3.1.3.32 | - | -
rxn06194: Protein glutamine amidohydrolase | H2O + Protein glutamine → NH3 + Protein glutamate | cytosol | 3.5.1.44 | - | -
rxn06209: UDP-N-acetyl-D-glucosamine:phosphatidylinositol | UDP-N-acetylglucosamine + 1-Phosphatidyl-myo-inositol ⇌ UDP + N-Acetyl-D-glucosaminylphosphatidylinositol | cytosol | 2.4.1.198 | - | -
rxn06212: Hydorogen-peroxide:hydrogen-peroxide oxidoreductase | 2 O2 + 2 3-Hydroxyanthranilate → 2 H2O2 + 2 H+ + Cinnavalininate | cytosol | 1.11.1.6 | - | -
rxn06244: UDPgalactose:beta-D-galactosyl-1,4-N-acetyl-D-glucosaminide | UDP-galactose + beta-D-Galactosyl-1,4-N-acetyl-D-glucosaminyl-R ⇌ UDP + alpha-D-Galactosyl-1,3-beta-D-galactosyl-1,4-N-acetyl-D- glucosaminyl-R | cytosol | 2.4.1.87 | - | -
rxn06285 | S-Adenosyl-L-methionine + DNA adenine → S-Adenosyl-homocysteine + H+ + DNA 6-methylaminopurine | cytosol | 2.1.1.72 | - | -
rxn06293: S-Adenosyl-L-methionine:DNA-cytosine N-methyltransferase | S-Adenosyl-L-methionine + DNA cytosine → S-Adenosyl-homocysteine + H+ + DNA N4-methylcytosine | cytosol | 2.1.1.113 | - | -
rxn06298: tRNA-uridine uracilmutase | tRNA uridine → tRNA pseudouridine | cytosol | 5.4.99.12 | - | -
rxn06328: alpha-L-fucoside fucohydrolase | H2O + alpha-L-Fucoside → Alcohol + L-Fucose | cytosol | 3.2.1.51 | - | -
rxn06347: (3R)-3-Hydroxyacyl-CoA hydro-lyase | (R)-3-Hydroxyacyl-CoA ⇌ H2O + cis-2,3-Dehydroacyl-CoA | cytosol | 4.2.1.17 | - | -
rxn06373: S-Adenosyl-L-methionine:unsaturated-phospholipid methyltransferase | S-Adenosyl-L-methionine + Phospholipid olefinic fatty acid → S-Adenosyl-homocysteine + H+ + Phospholipid cyclopropane fatty acid | cytosol | 2.1.1.79 | - | -
rxn06381: ADP-D-ribosyl-[dinitrogen reductase] ADPribosylhydrolase | H2O + ADP-D-ribosyl-[dinitrogen reductase] ⇌ ADP-D-ribose + [Dinitrogen reductase] | cytosol | 3.2.2.24 | - | -
rxn06394 | H2O + GM3 → Neu5Ac + LacCer | cytosol | 3.2.1.18 | - | -
rxn06418: Hydrogen selenide:NADP+ oxidoreductase | 3 NADP + 9 H+ + Selenite → 3 H2O + 3 NADPH + Selenide | cytosol | 1.8.1.2 | - | -
rxn06485: tRNA-guanine:queuine tRNA-ribosyltransferase | Base Q + tRNA guanine → H+ + Guanine + tRNA queuine | cytosol | 2.4.2.29 | - | -
rxn06489: Monoamide of a dicarboxylic acid amidohydrolase | H2O + Monoamide of a dicarboxylic acid → NH3 + Dicarboxylate | cytosol | 3.5.1.3 | - | -
rxn06500: (S)-2-haloacid halidohydrolase | H2O + (S)-2-Haloacid ⇌ 2 H+ + Halide + (R)-2-Hydroxyacid | cytosol | 3.8.1.2, 3.8.1.10 | - | -
rxn06503: ATP:5'-dephosphopolynucleotide 5'-phosphotransferase | ATP + 5'-Dephospho-DNA → ADP + 5'-Phospho-DNA | cytosol | 2.7.1.78 | - | -
rxn06525: NADH:protein-disulfide oxidoreductase | NAD + Protein dithiol → NADH + H+ + Protein disulfide | cytosol | 1.8.1.8 | - | -
rxn06526: NADPH:protein-disulfide oxidoreductase | NADP + Protein dithiol ⇌ NADPH + H+ + Protein disulfide | cytosol | 1.8.1.8 | - | -